One subsystem of AGORA2 Bradyrhizobium japonicum WSM2793, a genome-scale metabolic model of Bradyrhizobium japonicum WSM2793, version 2.01: 14 reactions and 7 genes.

reaction | equation | compartment | EC | gene rule | PMID
S-adenosylmethione:2-demthylmenaquinole methyltransferase (menaquinone 8) | 2-Demethylmenaquinol 8 + S-Adenosyl-L-methionine => S-Adenosyl-L-homocysteine + H+ + Menaquinol 8 | cytosol | 2.1.1.163 | - | -
S-adenosylmethione:2-demthylmenaquinone methyltransferase (menaquinone 8) | 2-Demethylmenaquinone 8 + S-Adenosyl-L-methionine <=> S-Adenosyl-L-homocysteine + H+ + Menaquinone 8 | cytosol | - | 1038866.3.5265.peg | -
3-demethylubiquinone-9 3-o-methyltransferase | S-Adenosyl-L-methionine + 2-Octaprenyl-3-methyl-5-hydroxy-6-methoxy-1,4-benzoquinone <=> S-Adenosyl-L-homocysteine + Ubiquinone-8 | cytosol | 2.1.1.64 | 1038866.3.1666_11.peg or 1038866.3.1666_11.peg | -
Chorismate pyruvate lyase | chorismate => 4-hydroxybenzoate + Pyruvate | cytosol | 4.1.3.40 | - | -
Hydroxybenzoate octaprenyltransferase | 4-hydroxybenzoate + all-trans-Octaprenyl diphosphate => 3-Octaprenyl-4-hydroxybenzoate + Diphosphate | cytosol | 2.5.1.39 | 1038866.3.465_4.peg | -
Octaprenyl-hydroxybenzoate decarboxylase | 3-Octaprenyl-4-hydroxybenzoate + H+ => 2-Octaprenylphenol + CO2 | cytosol | 4.1.1.- | 1038866.3.3500_6.peg or 1038866.3.8448_6.peg | -
R04987 | 2-Octaprenylphenol + H+ + NADPH + O2 => 2-Octaprenyl-6-hydroxyphenol + H2O + NADP+ | cytosol | 1.14.13.- | 1038866.3.5436.peg | -
2-octaprenyl-6-hydroxyphenol methylase | 2-Octaprenyl-6-hydroxyphenol + S-Adenosyl-L-methionine => 2-Octaprenyl-6-methoxyphenol + S-Adenosyl-L-homocysteine + H+ | cytosol | 2.1.1.222, 2.1.1.64 | 1038866.3.1666_11.peg or 1038866.3.1666_11.peg | -
2-octaprenyl-6-methoxyphenol hydroxylase | 2-Octaprenyl-6-methoxyphenol + O2 => 2-Octaprenyl-6-methoxy-1,4-benzoquinone + H2O | cytosol | 1.14.13.- | 1038866.3.3734.peg or 1038866.3.5436.peg | -
2-octaprenyl-6-methoxyphenol hydroxylase (anaerobic) | 2-Octaprenyl-6-methoxyphenol + 2 ATP + 3 H2O + NAD+ => 2-Octaprenyl-6-methoxy-1,4-benzoquinol + 2 ADP + 3 H+ + NADH + 2 phosphate | cytosol | 1.14.13.- | - | -
2-Octaprenyl-6-methoxy-benzoquinol methylase | 2-Octaprenyl-6-methoxy-1,4-benzoquinol + S-Adenosyl-L-methionine => 2-Octaprenyl-3-methyl-6-methoxy- 1,4-benzoquinol + S-Adenosyl-L-homocysteine + H+ | cytosol | 2.1.1.201 | - | -
2-Octaprenyl-3-methyl-6-methoxy-1,4-benzoquinol hydroxylase (anaerobic) | 2-Octaprenyl-3-methyl-6-methoxy- 1,4-benzoquinol + 2 ATP + 3 H2O + NAD+ => 2-Octaprenyl-3-methyl-5-hydroxy-6-methoxy-1,4-benzoquinol + 2 ADP + 3 H+ + NADH + 2 phosphate | cytosol | 1.14.13.- | - | -
3-Dimethylubiquinonol 3-methyltransferase | 2-Octaprenyl-3-methyl-5-hydroxy-6-methoxy-1,4-benzoquinol + S-Adenosyl-L-methionine => S-Adenosyl-L-homocysteine + H+ + Ubiquinol-8 | cytosol | 2.1.1.64 | - | -
2-Octaprenylphenol hydroxylase (anaerobic) | 2-Octaprenylphenol + 2 ATP + 3 H2O + NAD+ => 2-Octaprenyl-6-hydroxyphenol + 2 ADP + 3 H+ + NADH + 2 phosphate | cytosol | - | - | -

Subsystem: Ubiquinone and other terpenoid-quinone biosynthesis